Organism: Nonlabens arenilitoris. Proteins placed by automatic annotation (unreviewed entries).

Sub-pathway: 5-amino-1-(5-phospho-D-ribosyl)imidazole from N(2)-formyl-N(1)-(5-phospho-D-ribosyl)glycinamide
Step 1 of 2: phosphoribosylformylglycinamidine synthase (EC 6.3.5.3). Genes: purL (BST92_11630, A0A2S7UC70)
  N(2)-formyl-N(1)-(5-phospho-beta-D-ribosyl)glycinamide + L-glutamine + ATP + H2O = 2-formamido-N(1)-(5-O-phospho-beta-D-ribosyl)acetamidine + L-glutamate + ADP + phosphate + H(+) [RHEA:17129]
Step 2 of 2: phosphoribosylformylglycinamidine cyclo-ligase (EC 6.3.3.1). Genes: BST92_10315 (A0A2S7UBJ5)
  2-formamido-N(1)-(5-O-phospho-beta-D-ribosyl)acetamidine + ATP = 5-amino-1-(5-phospho-beta-D-ribosyl)imidazole + ADP + phosphate + H(+) [RHEA:23032]

Sub-pathway: 5-amino-1-(5-phospho-D-ribosyl)imidazole-4-carboxylate from 5-amino-1-(5-phospho-D-ribosyl)imidazole (N5-CAIR route)
Step 1 of 2: 5-(carboxyamino)imidazole ribonucleotide synthase (EC 6.3.4.18). Genes: purK (BST92_08290, A0A2S7UBX9)
  5-amino-1-(5-phospho-beta-D-ribosyl)imidazole + hydrogencarbonate + ATP = 5-carboxyamino-1-(5-phospho-D-ribosyl)imidazole + ADP + phosphate + 2 H(+) [RHEA:19317]
Step 2 of 2: 5-(carboxyamino)imidazole ribonucleotide mutase (EC 5.4.99.18). Genes: purE (BST92_10440, A0A2S7UBS5)
  5-carboxyamino-1-(5-phospho-D-ribosyl)imidazole + H(+) = 5-amino-1-(5-phospho-D-ribosyl)imidazole-4-carboxylate [RHEA:13193]

Sub-pathway: 5-amino-1-(5-phospho-D-ribosyl)imidazole-4-carboxamide from 5-amino-1-(5-phospho-D-ribosyl)imidazole-4-carboxylate
Step 1 of 2: phosphoribosylaminoimidazolesuccinocarboxamide synthase (EC 6.3.2.6). Genes: purC (BST92_11485, A0A2S7UD50)
  5-amino-1-(5-phospho-D-ribosyl)imidazole-4-carboxylate + L-aspartate + ATP = (2S)-2-[5-amino-1-(5-phospho-beta-D-ribosyl)imidazole-4-carboxamido]succinate + ADP + phosphate + 2 H(+) [RHEA:22628]
Step 2 of 2: adenylosuccinate lyase (EC 4.3.2.2). Genes: BST92_00255 (A0A2S7U618)
  (2S)-2-[5-amino-1-(5-phospho-beta-D-ribosyl)imidazole-4-carboxamido]succinate = 5-amino-1-(5-phospho-beta-D-ribosyl)imidazole-4-carboxamide + fumarate [RHEA:23920]
  N(6)-(1,2-dicarboxyethyl)-AMP = fumarate + AMP [RHEA:16853]

Sub-pathway: IMP from 5-formamido-1-(5-phospho-D-ribosyl)imidazole-4-carboxamide
Step 1 of 1: IMP cyclohydrolase (EC 3.5.4.10); phosphoribosylaminoimidazolecarboxamide formyltransferase (EC 2.1.2.3). Genes: purH (BST92_08050, A0A2S7UCA4)
  IMP + H2O = 5-formamido-1-(5-phospho-D-ribosyl)imidazole-4-carboxamide [RHEA:18445]
  (6R)-10-formyltetrahydrofolate + 5-amino-1-(5-phospho-beta-D-ribosyl)imidazole-4-carboxamide = 5-formamido-1-(5-phospho-D-ribosyl)imidazole-4-carboxamide + (6S)-5,6,7,8-tetrahydrofolate [RHEA:22192]

Sub-pathway: N(1)-(5-phospho-D-ribosyl)glycinamide from 5-phospho-alpha-D-ribose 1-diphosphate
Step 2 of 2: phosphoribosylamine--glycine ligase (EC 6.3.4.13). Genes: purD (BST92_06115, A0A2S7UAT5)
  5-phospho-beta-D-ribosylamine + glycine + ATP = N(1)-(5-phospho-beta-D-ribosyl)glycinamide + ADP + phosphate + H(+) [RHEA:17453]

Pathway: IMP biosynthesis via de novo pathway (purine metabolism) in Nonlabens arenilitoris.
